A KEGG organism pathway
Organism: Tundrisphaera macrotermitis (Prokaryotes > Bacteria > Planctomycetota > Tundrisphaera)
Genes are placed on KEGG's reference pathway by orthology. The organism may not use every step.
Only part of this genome's gene assignments is listed here.

Reactions:
  S-Adenosyl-L-homocysteine => L-Homocysteine. S-Adenosyl-L-homocysteine + H2O <=> Adenosine + L-Homocysteine (R00192, EC 3.13.2.1). Catalysed by adenosylhomocysteinase: ahcY (TA3x_000279).

This pathway is One carbon pool by folate - Tundrisphaera macrotermitis.
KEGG pathway tud00670
Class: Metabolism > Metabolism of cofactors and vitamins
